Medtr7g080460 targets (part 4 of 7)
Medicago truncatula, PlantRegMap

Method: promoter scan with the factor's binding motif, no further support

Genes with the motif in their promoter, continued:
Medtr4g087090, Medtr4g087150, Medtr4g087250, Medtr4g087350, Medtr4g087360, Medtr4g087440, Medtr4g087480, Medtr4g087620, Medtr4g087630, Medtr4g087670, Medtr4g087680, Medtr4g087740, Medtr4g087780, Medtr4g087935, Medtr4g087940, Medtr4g087955, Medtr4g087960, Medtr4g087965, Medtr4g087975, Medtr4g088010, Medtr4g088110, Medtr4g088115, Medtr4g088125, Medtr4g088135, Medtr4g088150,
Medtr4g088210, Medtr4g088225, Medtr4g088235, Medtr4g088245, Medtr4g088265, Medtr4g088285, Medtr4g088405, Medtr4g088425, Medtr4g088480, Medtr4g088490, Medtr4g088495, Medtr4g088505, Medtr4g088570, Medtr4g088585, Medtr4g088590, Medtr4g088615, Medtr4g088635, Medtr4g088640, Medtr4g088650, Medtr4g088670, Medtr4g088740, Medtr4g088755, Medtr4g088775, Medtr4g088785, Medtr4g088830,
Medtr4g088840, Medtr4g088870, Medtr4g088875, Medtr4g088880, Medtr4g088915, Medtr4g088925, Medtr4g088930, Medtr4g089020, Medtr4g089025, Medtr4g089030, Medtr4g089045, Medtr4g089060, Medtr4g089100, Medtr4g089105, Medtr4g089110, Medtr4g090440, Medtr4g090460, Medtr4g090465, Medtr4g090545, Medtr4g090580, Medtr4g090890, Medtr4g090900, Medtr4g090960, Medtr4g091000, Medtr4g091055,
Medtr4g091080, Medtr4g091110, Medtr4g091150, Medtr4g091245, Medtr4g091290, Medtr4g091420, Medtr4g091490, Medtr4g091510, Medtr4g091610, Medtr4g091680, Medtr4g091690, Medtr4g091710, Medtr4g091930, Medtr4g092010, Medtr4g092050, Medtr4g092090, Medtr4g092360, Medtr4g092390, Medtr4g092510, Medtr4g092540, Medtr4g092565, Medtr4g092570, Medtr4g092590, Medtr4g092640, Medtr4g092670,
Medtr4g092770, Medtr4g092790, Medtr4g092830, Medtr4g092920, Medtr4g092960, Medtr4g092970, Medtr4g093150, Medtr4g093170, Medtr4g093250, Medtr4g093270, Medtr4g093570, Medtr4g093740, Medtr4g093790, Medtr4g093800, Medtr4g093835, Medtr4g093870, Medtr4g093920, Medtr4g093970, Medtr4g094000, Medtr4g094050, Medtr4g094208, Medtr4g094215, Medtr4g094220, Medtr4g094222, Medtr4g094240,
Medtr4g094255, Medtr4g094265, Medtr4g094285, Medtr4g094288, Medtr4g094290, Medtr4g094292, Medtr4g094308, Medtr4g094335, Medtr4g094340, Medtr4g094360, Medtr4g094400, Medtr4g094405, Medtr4g094438, Medtr4g094458, Medtr4g094465, Medtr4g094472, Medtr4g094512, Medtr4g094515, Medtr4g094520, Medtr4g094522, Medtr4g094525, Medtr4g094535, Medtr4g094540, Medtr4g094555, Medtr4g094565,
Medtr4g094570, Medtr4g094578, Medtr4g094590, Medtr4g094595, Medtr4g094625, Medtr4g094630, Medtr4g094632, Medtr4g094648, Medtr4g094662, Medtr4g094672, Medtr4g094675, Medtr4g094692, Medtr4g094695, Medtr4g094698, Medtr4g094705, Medtr4g094708, Medtr4g094730, Medtr4g094738, Medtr4g094742, Medtr4g094745, Medtr4g094748, Medtr4g094750, Medtr4g094755, Medtr4g094762, Medtr4g094772,
Medtr4g094775, Medtr4g094785, Medtr4g094790, Medtr4g094792, Medtr4g094800, Medtr4g094815, Medtr4g094840, Medtr4g094850, Medtr4g094858, Medtr4g094868, Medtr4g094872, Medtr4g094885, Medtr4g094905, Medtr4g094908, Medtr4g094918, Medtr4g094942, Medtr4g094990, Medtr4g094998, Medtr4g095018, Medtr4g095020, Medtr4g095022, Medtr4g095042, Medtr4g095055, Medtr4g095058, Medtr4g095270,
Medtr4g095330, Medtr4g095400, Medtr4g095700, Medtr4g095780, Medtr4g095790, Medtr4g096650, Medtr4g096750, Medtr4g096820, Medtr4g096870, Medtr4g096900, Medtr4g097030, Medtr4g097130, Medtr4g097230, Medtr4g097260, Medtr4g097280, Medtr4g097380, Medtr4g097460, Medtr4g097470, Medtr4g097490, Medtr4g097530, Medtr4g097540, Medtr4g097580, Medtr4g097590, Medtr4g097600, Medtr4g097640,
Medtr4g097670, Medtr4g097700, Medtr4g097810, Medtr4g097880, Medtr4g097920, Medtr4g097940, Medtr4g098490, Medtr4g098500, Medtr4g098510, Medtr4g098580, Medtr4g098650, Medtr4g098700, Medtr4g098710, Medtr4g098730, Medtr4g098870, Medtr4g098940, Medtr4g098950, Medtr4g099010, Medtr4g099020, Medtr4g099030, Medtr4g099050, Medtr4g099060, Medtr4g099100, Medtr4g099160, Medtr4g099180,
Medtr4g099210, Medtr4g099240, Medtr4g099290, Medtr4g099320, Medtr4g099330, Medtr4g099340, Medtr4g099450, Medtr4g099530, Medtr4g100500, Medtr4g100510, Medtr4g100530, Medtr4g100570, Medtr4g100600, Medtr4g100650, Medtr4g100700, Medtr4g100730, Medtr4g100810, Medtr4g100820, Medtr4g100830, Medtr4g100840, Medtr4g100860, Medtr4g100870, Medtr4g100950, Medtr4g100970, Medtr4g100975,
Medtr4g101060, Medtr4g101070, Medtr4g101140, Medtr4g101170, Medtr4g101190, Medtr4g101270, Medtr4g101340, Medtr4g101450, Medtr4g101460, Medtr4g101600, Medtr4g101620, Medtr4g101660, Medtr4g101685, Medtr4g101730, Medtr4g101820, Medtr4g101860, Medtr4g101870, Medtr4g101950, Medtr4g101970, Medtr4g102000, Medtr4g102120, Medtr4g102220, Medtr4g102230, Medtr4g102280, Medtr4g102330,
Medtr4g102440, Medtr4g102510, Medtr4g102520, Medtr4g102530, Medtr4g102570, Medtr4g102710, Medtr4g102740, Medtr4g102820, Medtr4g102860, Medtr4g102900, Medtr4g103250, Medtr4g103330, Medtr4g103340, Medtr4g103500, Medtr4g103565, Medtr4g103580, Medtr4g103620, Medtr4g103650, Medtr4g103800, Medtr4g103900, Medtr4g103910, Medtr4g103970, Medtr4g104040, Medtr4g104070, Medtr4g104095,
Medtr4g104210, Medtr4g104280, Medtr4g104300, Medtr4g104350, Medtr4g104510, Medtr4g104550, Medtr4g104580, Medtr4g104620, Medtr4g104680, Medtr4g104770, Medtr4g104830, Medtr4g104870, Medtr4g104930, Medtr4g104940, Medtr4g104990, Medtr4g105020, Medtr4g105080, Medtr4g105140, Medtr4g105430, Medtr4g105470, Medtr4g105480, Medtr4g105570, Medtr4g105580, Medtr4g105590, Medtr4g105630,
Medtr4g105770, Medtr4g105790, Medtr4g106360, Medtr4g106370, Medtr4g106380, Medtr4g106510, Medtr4g106590, Medtr4g106650, Medtr4g106700, Medtr4g106710, Medtr4g106720, Medtr4g106750, Medtr4g106810, Medtr4g106960, Medtr4g106980, Medtr4g106990, Medtr4g107110, Medtr4g107130, Medtr4g107140, Medtr4g107170, Medtr4g107200, Medtr4g107290, Medtr4g107320, Medtr4g107360, Medtr4g107370,
Medtr4g107390, Medtr4g107420, Medtr4g107470, Medtr4g107520, Medtr4g107580, Medtr4g107630, Medtr4g107670, Medtr4g107700, Medtr4g107790, Medtr4g107940, Medtr4g108080, Medtr4g108250, Medtr4g108330, Medtr4g108400, Medtr4g108570, Medtr4g108590, Medtr4g108720, Medtr4g108730, Medtr4g108760, Medtr4g108780, Medtr4g108800, Medtr4g108820, Medtr4g108850, Medtr4g108870, Medtr4g108880,
Medtr4g108890, Medtr4g109010, Medtr4g109100, Medtr4g109110, Medtr4g109230, Medtr4g109270, Medtr4g109360, Medtr4g109450, Medtr4g109510, Medtr4g109560, Medtr4g109660, Medtr4g109680, Medtr4g109720, Medtr4g109760, Medtr4g109890, Medtr4g109910, Medtr4g109920, Medtr4g109950, Medtr4g109980, Medtr4g109990, Medtr4g110020, Medtr4g110110, Medtr4g110140, Medtr4g110180, Medtr4g111700,
Medtr4g111710, Medtr4g111740, Medtr4g111750, Medtr4g111840, Medtr4g111880, Medtr4g111910, Medtr4g111925, Medtr4g111945, Medtr4g111965, Medtr4g112015, Medtr4g112035, Medtr4g112080, Medtr4g112350, Medtr4g112370, Medtr4g112380, Medtr4g112420, Medtr4g112430, Medtr4g112500, Medtr4g112590, Medtr4g112680, Medtr4g112780, Medtr4g112820, Medtr4g112870, Medtr4g112900, Medtr4g112995,
Medtr4g113020, Medtr4g113070, Medtr4g113080, Medtr4g113100, Medtr4g113105, Medtr4g113130, Medtr4g113150, Medtr4g113160, Medtr4g113190, Medtr4g113200, Medtr4g113210, Medtr4g113220, Medtr4g113260, Medtr4g113270, Medtr4g113290, Medtr4g113345, Medtr4g113430, Medtr4g113480, Medtr4g113505, Medtr4g113525, Medtr4g113650, Medtr4g113670, Medtr4g113720, Medtr4g113730, Medtr4g113890,
Medtr4g113920, Medtr4g114030, Medtr4g114070, Medtr4g114120, Medtr4g114240, Medtr4g114250, Medtr4g114270, Medtr4g114290, Medtr4g114360, Medtr4g114540, Medtr4g114600, Medtr4g114610, Medtr4g114635, Medtr4g114640, Medtr4g114647, Medtr4g114650, Medtr4g114660, Medtr4g114730, Medtr4g114770, Medtr4g114785, Medtr4g114850, Medtr4g114950, Medtr4g114960, Medtr4g115050, Medtr4g115075,
Medtr4g115110, Medtr4g115130, Medtr4g115160, Medtr4g115230, Medtr4g115350, Medtr4g115410, Medtr4g115490, Medtr4g115670, Medtr4g115770, Medtr4g115820, Medtr4g115890, Medtr4g115930, Medtr4g115990, Medtr4g116030, Medtr4g116170, Medtr4g116200, Medtr4g116260, Medtr4g116277, Medtr4g116290, Medtr4g116300, Medtr4g116320, Medtr4g116370, Medtr4g116410, Medtr4g116440, Medtr4g116460,
Medtr4g116500, Medtr4g116520, Medtr4g116740, Medtr4g116860, Medtr4g116880, Medtr4g116890, Medtr4g116920, Medtr4g116930, Medtr4g116950, Medtr4g116980, Medtr4g117000, Medtr4g117020, Medtr4g117060, Medtr4g117140, Medtr4g117170, Medtr4g117220, Medtr4g117260, Medtr4g117280, Medtr4g117300, Medtr4g117330, Medtr4g117390, Medtr4g117610, Medtr4g117620, Medtr4g117740, Medtr4g117780,
Medtr4g117800, Medtr4g117870, Medtr4g117970, Medtr4g117980, Medtr4g117990, Medtr4g118010, Medtr4g118320, Medtr4g118340, Medtr4g118370, Medtr4g118380, Medtr4g118400, Medtr4g118420, Medtr4g118490, Medtr4g118510, Medtr4g118590, Medtr4g118650, Medtr4g118720, Medtr4g118760, Medtr4g118770, Medtr4g118830, Medtr4g118845, Medtr4g119100, Medtr4g119130, Medtr4g119195, Medtr4g119220,
Medtr4g119250, Medtr4g119270, Medtr4g119330, Medtr4g119380, Medtr4g119390, Medtr4g119420, Medtr4g119600, Medtr4g119620, Medtr4g119670, Medtr4g119680, Medtr4g119820, Medtr4g119830, Medtr4g119860, Medtr4g119880, Medtr4g119900, Medtr4g119990, Medtr4g120030, Medtr4g120050, Medtr4g120150, Medtr4g120160, Medtr4g120200, Medtr4g120230, Medtr4g120280, Medtr4g120340, Medtr4g120350,
Medtr4g120360, Medtr4g120730, Medtr4g120770, Medtr4g120840, Medtr4g120900, Medtr4g120990, Medtr4g121020, Medtr4g121460, Medtr4g121470, Medtr4g121510, Medtr4g121550, Medtr4g121555, Medtr4g121560, Medtr4g121600, Medtr4g121913, Medtr4g121960, Medtr4g122030, Medtr4g122070, Medtr4g122085, Medtr4g122190, Medtr4g122240, Medtr4g122260, Medtr4g122520, Medtr4g122530, Medtr4g122570,
Medtr4g122650, Medtr4g122670, Medtr4g122690, Medtr4g122712, Medtr4g122718, Medtr4g122980, Medtr4g123000, Medtr4g123040, Medtr4g123490, Medtr4g123500, Medtr4g123557, Medtr4g123573, Medtr4g123700, Medtr4g123750, Medtr4g123760, Medtr4g123860, Medtr4g123910, Medtr4g123930, Medtr4g123950, Medtr4g123955, Medtr4g123970, Medtr4g124050, Medtr4g124060, Medtr4g124080, Medtr4g124090,
Medtr4g124160, Medtr4g124220, Medtr4g124240, Medtr4g124250, Medtr4g124260, Medtr4g124270, Medtr4g124280, Medtr4g124340, Medtr4g124360, Medtr4g124430, Medtr4g124440, Medtr4g124510, Medtr4g124550, Medtr4g124640, Medtr4g124660, Medtr4g124720, Medtr4g124760, Medtr4g124850, Medtr4g124880, Medtr4g124900, Medtr4g124910, Medtr4g124990, Medtr4g125030, Medtr4g125230, Medtr4g125330,
Medtr4g125360, Medtr4g125430, Medtr4g125440, Medtr4g125480, Medtr4g125490, Medtr4g125670, Medtr4g125690, Medtr4g125710, Medtr4g125810, Medtr4g125950, Medtr4g126120, Medtr4g126140, Medtr4g126160, Medtr4g126210, Medtr4g126290, Medtr4g126310, Medtr4g126760, Medtr4g127150, Medtr4g127240, Medtr4g127310, Medtr4g127330, Medtr4g127370, Medtr4g127380, Medtr4g127430, Medtr4g127440,
Medtr4g127550, Medtr4g127560, Medtr4g127565, Medtr4g127580, Medtr4g127620, Medtr4g127630, Medtr4g127780, Medtr4g127803, Medtr4g127810, Medtr4g127860, Medtr4g127870, Medtr4g127915, Medtr4g127950, Medtr4g128020, Medtr4g128050, Medtr4g128070, Medtr4g128130, Medtr4g128180, Medtr4g128190, Medtr4g128200, Medtr4g128220, Medtr4g128255, Medtr4g128290, Medtr4g128410, Medtr4g128490,
Medtr4g128640, Medtr4g128800, Medtr4g128820, Medtr4g128960, Medtr4g128980, Medtr4g129020, Medtr4g129145, Medtr4g129180, Medtr4g129190, Medtr4g129220, Medtr4g129230, Medtr4g129330, Medtr4g129380, Medtr4g129460, Medtr4g129560, Medtr4g129580, Medtr4g129730, Medtr4g129860, Medtr4g129880, Medtr4g129920, Medtr4g130200, Medtr4g130205, Medtr4g130210, Medtr4g130220, Medtr4g130250,
Medtr4g130310, Medtr4g130370, Medtr4g130390, Medtr4g130400, Medtr4g130500, Medtr4g130650, Medtr4g130675, Medtr4g130700, Medtr4g130710, Medtr4g130820, Medtr4g130840, Medtr4g130860, Medtr4g130880, Medtr4g130940, Medtr4g130970, Medtr4g130980, Medtr4g130990, Medtr4g131000, Medtr4g131010, Medtr4g131020, Medtr4g131110, Medtr4g131130, Medtr4g131160, Medtr4g131210, Medtr4g131270,
Medtr4g131290, Medtr4g131390, Medtr4g131670, Medtr4g131690, Medtr4g131770, Medtr4g131820, Medtr4g131835, Medtr4g131840, Medtr4g131850, Medtr4g131870, Medtr4g131880, Medtr4g131890, Medtr4g131940, Medtr4g131970, Medtr4g132000, Medtr4g132060, Medtr4g132120, Medtr4g132140, Medtr4g132160, Medtr4g132200, Medtr4g132250, Medtr4g132280, Medtr4g132340, Medtr4g132367, Medtr4g132380,
Medtr4g132390, Medtr4g132400, Medtr4g132410, Medtr4g132420, Medtr4g132450, Medtr4g132575, Medtr4g132680, Medtr4g132690, Medtr4g132740, Medtr4g132760, Medtr4g132850, Medtr4g132870, Medtr4g132880, Medtr4g132940, Medtr4g132950, Medtr4g132963, Medtr4g133000, Medtr4g133060, Medtr4g133440, Medtr4g133640, Medtr4g133690, Medtr4g133730, Medtr4g133740, Medtr4g133750, Medtr4g133760,
Medtr4g133800, Medtr4g133830, Medtr4g133920, Medtr4g133942, Medtr4g133945, Medtr4g133952, Medtr4g133970, Medtr4g134080, Medtr4g134090, Medtr4g134130, Medtr4g134220, Medtr4g134320, Medtr4g134380, Medtr4g134460, Medtr4g134500, Medtr4g134510, Medtr4g134530, Medtr4g134540, Medtr4g134550, Medtr4g134560, Medtr4g134580, Medtr4g134610, Medtr4g134620, Medtr4g134640, Medtr4g134670,
Medtr4g134790, Medtr4g134880, Medtr4g134910, Medtr4g415060, Medtr4g415070, Medtr4g415290, Medtr4g415380, Medtr4g435277, Medtr4g435288, Medtr4g451555, Medtr4g459350, Medtr4g461050, Medtr4g461070, Medtr4g461080, Medtr4g478190, Medtr4g478260, Medtr4g478280, Medtr4g485570, Medtr5g004630, Medtr5g004640, Medtr5g004660, Medtr5g004770, Medtr5g004800, Medtr5g004890, Medtr5g005050,
Medtr5g005100, Medtr5g005170, Medtr5g005200, Medtr5g005230, Medtr5g005240, Medtr5g005370, Medtr5g005420, Medtr5g005440, Medtr5g005470, Medtr5g005640, Medtr5g005645, Medtr5g005680, Medtr5g005700, Medtr5g005800, Medtr5g005840, Medtr5g005970, Medtr5g005990, Medtr5g006070, Medtr5g006180, Medtr5g006190, Medtr5g006200, Medtr5g006220, Medtr5g006260, Medtr5g006290, Medtr5g006345,
Medtr5g006360, Medtr5g006370, Medtr5g006530, Medtr5g006550, Medtr5g006560, Medtr5g006570, Medtr5g006580, Medtr5g006610, Medtr5g006670, Medtr5g006800, Medtr5g006815, Medtr5g006820, Medtr5g006825, Medtr5g006840, Medtr5g006880, Medtr5g006900, Medtr5g006930, Medtr5g006950, Medtr5g006970, Medtr5g007040, Medtr5g007050, Medtr5g007060, Medtr5g007070, Medtr5g007080, Medtr5g007230,
Medtr5g007240, Medtr5g007260, Medtr5g007300, Medtr5g007310, Medtr5g007330, Medtr5g007400, Medtr5g007420, Medtr5g007450, Medtr5g007480, Medtr5g007550, Medtr5g007635, Medtr5g007640, Medtr5g007650, Medtr5g007660, Medtr5g007705, Medtr5g007750, Medtr5g007760, Medtr5g007790, Medtr5g007810, Medtr5g007820, Medtr5g007850, Medtr5g007860, Medtr5g007890, Medtr5g007950, Medtr5g008070,
Medtr5g008160, Medtr5g008220, Medtr5g008255, Medtr5g008280, Medtr5g008300, Medtr5g008310, Medtr5g008330, Medtr5g008390, Medtr5g008470, Medtr5g008480, Medtr5g008710, Medtr5g008720, Medtr5g008800, Medtr5g008820, Medtr5g008890, Medtr5g008900, Medtr5g008970, Medtr5g009000, Medtr5g009100, Medtr5g009120, Medtr5g009160, Medtr5g009170, Medtr5g009240, Medtr5g009290, Medtr5g009310,
Medtr5g009350, Medtr5g009360, Medtr5g009520, Medtr5g009580, Medtr5g009590, Medtr5g009620, Medtr5g009710, Medtr5g009750, Medtr5g009870, Medtr5g010020, Medtr5g010120, Medtr5g010130, Medtr5g010150, Medtr5g010160, Medtr5g010350, Medtr5g010430, Medtr5g010440, Medtr5g010460, Medtr5g010510, Medtr5g010520, Medtr5g010530, Medtr5g010560, Medtr5g010580, Medtr5g010600, Medtr5g010630,
Medtr5g010650, Medtr5g010690, Medtr5g010800, Medtr5g010820, Medtr5g010830, Medtr5g011010, Medtr5g011110, Medtr5g011220, Medtr5g011250, Medtr5g011360, Medtr5g011380, Medtr5g011430, Medtr5g011440, Medtr5g011460, Medtr5g011480, Medtr5g011520, Medtr5g011690, Medtr5g011770, Medtr5g011780, Medtr5g011790, Medtr5g011850, Medtr5g011900, Medtr5g011910, Medtr5g011940, Medtr5g012010,
Medtr5g012030, Medtr5g012110, Medtr5g012120, Medtr5g012130, Medtr5g012210, Medtr5g012490, Medtr5g012590, Medtr5g012610, Medtr5g012630, Medtr5g012650, Medtr5g012680, Medtr5g012750, Medtr5g012910, Medtr5g012940, Medtr5g012970, Medtr5g012990, Medtr5g013020, Medtr5g013050, Medtr5g013220, Medtr5g013260, Medtr5g013280, Medtr5g013420, Medtr5g013430, Medtr5g013440, Medtr5g013480,
Medtr5g013530, Medtr5g013550, Medtr5g013580, Medtr5g013590, Medtr5g013595, Medtr5g013690, Medtr5g013780, Medtr5g013800, Medtr5g013820, Medtr5g013910, Medtr5g013950, Medtr5g013960, Medtr5g013970, Medtr5g013975, Medtr5g013980, Medtr5g014000, Medtr5g014010, Medtr5g014100, Medtr5g014200, Medtr5g014250, Medtr5g014260, Medtr5g014270, Medtr5g014300, Medtr5g014320, Medtr5g014410,
Medtr5g014460, Medtr5g014490, Medtr5g014550, Medtr5g014660, Medtr5g014700, Medtr5g014750, Medtr5g014850, Medtr5g014910, Medtr5g015020, Medtr5g015140, Medtr5g015190, Medtr5g015260, Medtr5g015270, Medtr5g015280, Medtr5g015300, Medtr5g015340, Medtr5g015390, Medtr5g015400, Medtr5g015450, Medtr5g015460, Medtr5g015490, Medtr5g015500, Medtr5g015510, Medtr5g015570, Medtr5g015690,
Medtr5g015700, Medtr5g015710, Medtr5g015740, Medtr5g015790, Medtr5g015920, Medtr5g016080, Medtr5g016100, Medtr5g016270, Medtr5g016410, Medtr5g016450, Medtr5g016510, Medtr5g016530, Medtr5g016570, Medtr5g016610, Medtr5g016690, Medtr5g016790, Medtr5g016880, Medtr5g016890, Medtr5g016900, Medtr5g016920, Medtr5g016990, Medtr5g017025, Medtr5g017050, Medtr5g017070, Medtr5g017090,
Medtr5g017130, Medtr5g017140, Medtr5g017160, Medtr5g017260, Medtr5g017350, Medtr5g017450, Medtr5g017470, Medtr5g017490, Medtr5g017515, Medtr5g017700, Medtr5g017810, Medtr5g017890, Medtr5g017910, Medtr5g017950, Medtr5g017980, Medtr5g018000, Medtr5g018130, Medtr5g018140, Medtr5g018160, Medtr5g018180, Medtr5g018190, Medtr5g018350, Medtr5g018470, Medtr5g018510, Medtr5g018520,
Medtr5g018530, Medtr5g018540, Medtr5g018550, Medtr5g018570, Medtr5g018680, Medtr5g018690, Medtr5g018720, Medtr5g018770, Medtr5g018790, Medtr5g018840, Medtr5g018860, Medtr5g019010, Medtr5g019060, Medtr5g019090, Medtr5g019160, Medtr5g019170, Medtr5g019350, Medtr5g019420, Medtr5g019460, Medtr5g019490, Medtr5g019520, Medtr5g019590, Medtr5g019610, Medtr5g019640, Medtr5g019720,
Medtr5g019760, Medtr5g019790, Medtr5g019820, Medtr5g019910, Medtr5g019940, Medtr5g020050, Medtr5g020140, Medtr5g020230, Medtr5g020240, Medtr5g020320, Medtr5g020440, Medtr5g020480, Medtr5g020530, Medtr5g020580, Medtr5g020610, Medtr5g020630, Medtr5g020640, Medtr5g020670, Medtr5g020680, Medtr5g020710, Medtr5g020740, Medtr5g020745, Medtr5g020800, Medtr5g020890, Medtr5g020940,
Medtr5g020990, Medtr5g021050, Medtr5g021090, Medtr5g021160, Medtr5g021190, Medtr5g021220, Medtr5g021260, Medtr5g021270, Medtr5g021320, Medtr5g021340, Medtr5g021390, Medtr5g021450, Medtr5g021550, Medtr5g021570, Medtr5g021600, Medtr5g021650, Medtr5g021760, Medtr5g021780, Medtr5g021820, Medtr5g021920, Medtr5g021930, Medtr5g022090, Medtr5g022130, Medtr5g022360, Medtr5g022430,
Medtr5g022440, Medtr5g022460, Medtr5g022510, Medtr5g022530, Medtr5g022600, Medtr5g022640, Medtr5g022650, Medtr5g022700, Medtr5g022710, Medtr5g022770, Medtr5g022810, Medtr5g022880, Medtr5g022920, Medtr5g022980, Medtr5g023000, Medtr5g023040, Medtr5g023120, Medtr5g023200, Medtr5g023210, Medtr5g023480, Medtr5g023590, Medtr5g023660, Medtr5g023680, Medtr5g023750, Medtr5g023760,
Medtr5g023790, Medtr5g023810, Medtr5g023830, Medtr5g023850, Medtr5g023865, Medtr5g023980, Medtr5g024010, Medtr5g024060, Medtr5g024070, Medtr5g024080, Medtr5g024100, Medtr5g024130, Medtr5g024150, Medtr5g024160, Medtr5g024210, Medtr5g024240, Medtr5g024270, Medtr5g024320, Medtr5g024340, Medtr5g024410, Medtr5g024450, Medtr5g024550, Medtr5g024730, Medtr5g024750, Medtr5g024770,
Medtr5g024800, Medtr5g024810, Medtr5g024880, Medtr5g024910, Medtr5g024930, Medtr5g024940, Medtr5g024973, Medtr5g025050, Medtr5g025060, Medtr5g025100, Medtr5g025180, Medtr5g025190, Medtr5g025270, Medtr5g025280, Medtr5g025330, Medtr5g025370, Medtr5g025390, Medtr5g025400, Medtr5g025430, Medtr5g025480, Medtr5g025560, Medtr5g025610, Medtr5g025730, Medtr5g025750, Medtr5g025810,
Medtr5g025880, Medtr5g025900, Medtr5g025920, Medtr5g025930, Medtr5g025960, Medtr5g026000, Medtr5g026070, Medtr5g026210, Medtr5g026280, Medtr5g026290, Medtr5g026350, Medtr5g026390, Medtr5g026420, Medtr5g026430, Medtr5g026450, Medtr5g026460, Medtr5g026510, Medtr5g026535, Medtr5g026570, Medtr5g026610, Medtr5g026645, Medtr5g026660, Medtr5g026760, Medtr5g026780, Medtr5g026800,
Medtr5g026840, Medtr5g026910, Medtr5g027000, Medtr5g027010, Medtr5g027020, Medtr5g027095, Medtr5g027160, Medtr5g027180, Medtr5g027350, Medtr5g027430, Medtr5g027550, Medtr5g027570, Medtr5g027580, Medtr5g027670, Medtr5g027770, Medtr5g027810, Medtr5g027860, Medtr5g027900, Medtr5g027940, Medtr5g027960, Medtr5g028020, Medtr5g028110, Medtr5g028340, Medtr5g028350, Medtr5g028360,
Medtr5g028370, Medtr5g028450, Medtr5g028610, Medtr5g028630, Medtr5g028820, Medtr5g029100, Medtr5g029260, Medtr5g029310, Medtr5g029495, Medtr5g029535, Medtr5g029620, Medtr5g029635, Medtr5g029640, Medtr5g029645, Medtr5g029680, Medtr5g029690, Medtr5g029900, Medtr5g029915, Medtr5g029990, Medtr5g030185, Medtr5g030210, Medtr5g030360, Medtr5g030430, Medtr5g030520, Medtr5g030560,
Medtr5g030580, Medtr5g030610, Medtr5g030620, Medtr5g030790, Medtr5g030900, Medtr5g030935, Medtr5g031010, Medtr5g031140, Medtr5g031250, Medtr5g031290, Medtr5g031390, Medtr5g031400, Medtr5g031460, Medtr5g031480, Medtr5g031500, Medtr5g031590, Medtr5g031620, Medtr5g031630, Medtr5g031760, Medtr5g031790, Medtr5g031880, Medtr5g031970, Medtr5g032020, Medtr5g032030, Medtr5g032100,
Medtr5g032110, Medtr5g032150, Medtr5g032190, Medtr5g032420, Medtr5g032520, Medtr5g032550, Medtr5g032600, Medtr5g032650, Medtr5g032780, Medtr5g032840, Medtr5g032845, Medtr5g032920, Medtr5g032930, Medtr5g032960, Medtr5g033260, Medtr5g033270, Medtr5g033300, Medtr5g033320, Medtr5g033340, Medtr5g033360, Medtr5g033390, Medtr5g033430, Medtr5g033450, Medtr5g033500, Medtr5g033720,
Medtr5g033760, Medtr5g033770, Medtr5g033880, Medtr5g033930, Medtr5g034030, Medtr5g034080, Medtr5g034090, Medtr5g034100, Medtr5g034120, Medtr5g034180, Medtr5g034200, Medtr5g034240, Medtr5g034260, Medtr5g034270, Medtr5g034370, Medtr5g034420, Medtr5g034510, Medtr5g034550, Medtr5g034570, Medtr5g034680, Medtr5g034830, Medtr5g034840, Medtr5g034930, Medtr5g034990, Medtr5g035060,
Medtr5g035080, Medtr5g035120, Medtr5g035170, Medtr5g035180, Medtr5g035190, Medtr5g035430, Medtr5g035530, Medtr5g035580, Medtr5g035610, Medtr5g035820, Medtr5g035840, Medtr5g035960, Medtr5g036080, Medtr5g036210, Medtr5g036420, Medtr5g036480, Medtr5g036510, Medtr5g036600, Medtr5g036640, Medtr5g036650, Medtr5g036670, Medtr5g036860, Medtr5g036930, Medtr5g036990, Medtr5g037000,
Medtr5g037080, Medtr5g037120, Medtr5g037140, Medtr5g037265, Medtr5g037290, Medtr5g037300, Medtr5g037320, Medtr5g037460, Medtr5g037510, Medtr5g037520, Medtr5g037540, Medtr5g037600, Medtr5g037650, Medtr5g037680, Medtr5g037700, Medtr5g037920, Medtr5g037960, Medtr5g038000, Medtr5g038045, Medtr5g038130, Medtr5g038180, Medtr5g038200, Medtr5g038230, Medtr5g038240, Medtr5g038260,
Medtr5g038325, Medtr5g038380, Medtr5g038420, Medtr5g038550, Medtr5g038595, Medtr5g038643, Medtr5g038855, Medtr5g038910, Medtr5g039000, Medtr5g039035, Medtr5g039180, Medtr5g039440, Medtr5g039470, Medtr5g039530, Medtr5g039560, Medtr5g039570, Medtr5g039600, Medtr5g039700, Medtr5g039730, Medtr5g039880, Medtr5g039890, Medtr5g039900, Medtr5g039960, Medtr5g040080, Medtr5g040190,
Medtr5g040200, Medtr5g040220, Medtr5g040340, Medtr5g040550, Medtr5g040650, Medtr5g040710, Medtr5g040740, Medtr5g040880, Medtr5g040940, Medtr5g040970, Medtr5g040980, Medtr5g041210, Medtr5g041300, Medtr5g041305, Medtr5g041380, Medtr5g041400, Medtr5g041420, Medtr5g041670, Medtr5g041700, Medtr5g041940, Medtr5g041980, Medtr5g042010, Medtr5g042100, Medtr5g042160, Medtr5g042170,
Medtr5g042200, Medtr5g042240, Medtr5g042243, Medtr5g042320, Medtr5g042440, Medtr5g042520, Medtr5g042530, Medtr5g042620, Medtr5g042650, Medtr5g042880, Medtr5g042910, Medtr5g042980, Medtr5g043190, Medtr5g043210, Medtr5g043430, Medtr5g043450, Medtr5g043500, Medtr5g043605, Medtr5g043645, Medtr5g043650, Medtr5g043710, Medtr5g043800, Medtr5g043870, Medtr5g043880, Medtr5g043920,
Medtr5g043930, Medtr5g044020, Medtr5g044090, Medtr5g044140, Medtr5g044160, Medtr5g044170, Medtr5g044200, Medtr5g044330, Medtr5g044340, Medtr5g044350, Medtr5g044620, Medtr5g044640, Medtr5g044660, Medtr5g044670, Medtr5g044765, Medtr5g044790, Medtr5g044910, Medtr5g044930, Medtr5g045000, Medtr5g045020, Medtr5g045060, Medtr5g045190, Medtr5g045200, Medtr5g045270, Medtr5g045320,
Medtr5g045350, Medtr5g045370, Medtr5g045540, Medtr5g045560, Medtr5g045600, Medtr5g045890, Medtr5g045910, Medtr5g045940, Medtr5g045990, Medtr5g046030, Medtr5g046110, Medtr5g046120, Medtr5g046245, Medtr5g046450, Medtr5g046590, Medtr5g046610, Medtr5g046670, Medtr5g047050, Medtr5g047070, Medtr5g047260, Medtr5g047870, Medtr5g047930, Medtr5g048090, Medtr5g048180, Medtr5g048350,
Medtr5g048570, Medtr5g048750, Medtr5g048800, Medtr5g048870, Medtr5g049180, Medtr5g049230, Medtr5g049520, Medtr5g049650, Medtr5g049740, Medtr5g049790, Medtr5g049800, Medtr5g049830, Medtr5g052210, Medtr5g053280, Medtr5g053290, Medtr5g053330, Medtr5g053355, Medtr5g053610, Medtr5g053890, Medtr5g054420, Medtr5g054560, Medtr5g054570, Medtr5g054710, Medtr5g054770, Medtr5g054870,
Medtr5g054900, Medtr5g054910, Medtr5g054970, Medtr5g054980, Medtr5g055060, Medtr5g055120, Medtr5g055150, Medtr5g055165, Medtr5g055170, Medtr5g055210, Medtr5g055350, Medtr5g055360, Medtr5g055410, Medtr5g055420, Medtr5g055460, Medtr5g055480, Medtr5g055650, Medtr5g055655, Medtr5g055670, Medtr5g055680, Medtr5g055720, Medtr5g055820, Medtr5g055880, Medtr5g055890, Medtr5g056020,
Medtr5g056395, Medtr5g056480, Medtr5g056560, Medtr5g056600, Medtr5g056670, Medtr5g056935, Medtr5g057080, Medtr5g057125, Medtr5g057335, Medtr5g057670, Medtr5g057790, Medtr5g058140, Medtr5g058150, Medtr5g058210, Medtr5g058350, Medtr5g058535, Medtr5g058660, Medtr5g058700, Medtr5g058740, Medtr5g058770, Medtr5g058920, Medtr5g059030, Medtr5g059050, Medtr5g059130, Medtr5g059190,
Medtr5g059260, Medtr5g059280, Medtr5g059420, Medtr5g059430, Medtr5g059445, Medtr5g059640, Medtr5g059775, Medtr5g059850, Medtr5g060350, Medtr5g060420, Medtr5g060440, Medtr5g060570, Medtr5g060630, Medtr5g060700, Medtr5g060780, Medtr5g061040, Medtr5g061120, Medtr5g061150, Medtr5g061200, Medtr5g061220, Medtr5g061275, Medtr5g061280, Medtr5g061460, Medtr5g061610, Medtr5g061720,
Medtr5g061810, Medtr5g061890, Medtr5g061910, Medtr5g062070, Medtr5g062105, Medtr5g062110, Medtr5g062430, Medtr5g062510, Medtr5g062630, Medtr5g062650, Medtr5g062770, Medtr5g062820, Medtr5g062850, Medtr5g062990, Medtr5g063040, Medtr5g063080, Medtr5g063310, Medtr5g063440, Medtr5g063670, Medtr5g063950, Medtr5g064080, Medtr5g064120, Medtr5g064150, Medtr5g064180, Medtr5g064500,
Medtr5g064540, Medtr5g064575, Medtr5g064610, Medtr5g064740, Medtr5g064830, Medtr5g064890, Medtr5g064980, Medtr5g065050, Medtr5g065080, Medtr5g065160, Medtr5g065200, Medtr5g065250, Medtr5g065400, Medtr5g065440, Medtr5g065520, Medtr5g065550, Medtr5g065560, Medtr5g065623, Medtr5g065700, Medtr5g065720, Medtr5g065790, Medtr5g065843, Medtr5g065900, Medtr5g065910, Medtr5g065960,
Medtr5g066000, Medtr5g066070, Medtr5g066080, Medtr5g066100, Medtr5g066180, Medtr5g066183, Medtr5g066187, Medtr5g066240, Medtr5g066290, Medtr5g066320, Medtr5g066390, Medtr5g066450, Medtr5g066470, Medtr5g066650, Medtr5g066800, Medtr5g066810, Medtr5g066840, Medtr5g066900, Medtr5g066960, Medtr5g067000, Medtr5g067150, Medtr5g067170, Medtr5g067310, Medtr5g067330, Medtr5g067430,
Medtr5g067470, Medtr5g067520, Medtr5g067540, Medtr5g067670, Medtr5g067740, Medtr5g068050, Medtr5g068100, Medtr5g068140, Medtr5g068220, Medtr5g068470, Medtr5g068580, Medtr5g068640, Medtr5g068790, Medtr5g069000, Medtr5g069055, Medtr5g069180, Medtr5g069215, Medtr5g069290, Medtr5g069350, Medtr5g069370, Medtr5g069390, Medtr5g069430, Medtr5g069465, Medtr5g069490, Medtr5g069500,
Medtr5g069530, Medtr5g069545, Medtr5g069600, Medtr5g069630, Medtr5g069690, Medtr5g069700, Medtr5g069710, Medtr5g069900, Medtr5g069930, Medtr5g070088, Medtr5g070120, Medtr5g070130, Medtr5g070140, Medtr5g070160, Medtr5g070360, Medtr5g070380, Medtr5g070450, Medtr5g070500, Medtr5g070670, Medtr5g070685, Medtr5g071090, Medtr5g071340, Medtr5g071350, Medtr5g071360, Medtr5g071450,
Medtr5g071470, Medtr5g071550, Medtr5g071560, Medtr5g071600, Medtr5g071680, Medtr5g071690, Medtr5g071700, Medtr5g071720, Medtr5g071780, Medtr5g071865, Medtr5g071960, Medtr5g071990, Medtr5g072020, Medtr5g072140, Medtr5g072250, Medtr5g072400, Medtr5g072450, Medtr5g072475, Medtr5g072490, Medtr5g072510, Medtr5g072530, Medtr5g072735, Medtr5g072810, Medtr5g072827, Medtr5g072860,
Medtr5g072950, Medtr5g073165, Medtr5g073200, Medtr5g073230, Medtr5g073270, Medtr5g073280, Medtr5g073300, Medtr5g073310, Medtr5g073340, Medtr5g073360, Medtr5g073420, Medtr5g073480, Medtr5g073490, Medtr5g073530, Medtr5g073820, Medtr5g074330, Medtr5g074360, Medtr5g074380, Medtr5g074460, Medtr5g074510, Medtr5g074570, Medtr5g074630, Medtr5g074640, Medtr5g074850, Medtr5g074960,
Medtr5g075190, Medtr5g075240, Medtr5g075260, Medtr5g075300, Medtr5g075310, Medtr5g075330, Medtr5g075365, Medtr5g075400, Medtr5g075410, Medtr5g075440, Medtr5g075540, Medtr5g075570, Medtr5g075580, Medtr5g075610, Medtr5g075630, Medtr5g075690, Medtr5g075760, Medtr5g075860, Medtr5g075875, Medtr5g075880, Medtr5g075980, Medtr5g076080, Medtr5g076090, Medtr5g076170, Medtr5g076200,
Medtr5g076210, Medtr5g076300, Medtr5g076350, Medtr5g076620, Medtr5g076690, Medtr5g076700, Medtr5g076800, Medtr5g076830, Medtr5g076920, Medtr5g077100, Medtr5g077160, Medtr5g077180, Medtr5g077260, Medtr5g077340, Medtr5g077370, Medtr5g077420, Medtr5g077560, Medtr5g077580, Medtr5g077610, Medtr5g077750, Medtr5g077760, Medtr5g077780, Medtr5g077800, Medtr5g077840, Medtr5g077870,
Medtr5g077910, Medtr5g077920, Medtr5g077960, Medtr5g078110, Medtr5g078140, Medtr5g078420, Medtr5g078550, Medtr5g078560, Medtr5g078590, Medtr5g078620, Medtr5g078710, Medtr5g078800, Medtr5g078810, Medtr5g078860, Medtr5g078910, Medtr5g079130, Medtr5g079220, Medtr5g079360, Medtr5g079440, Medtr5g079450, Medtr5g079480, Medtr5g079560, Medtr5g079590, Medtr5g079620, Medtr5g079710,
Medtr5g079715, Medtr5g079770, Medtr5g079780, Medtr5g079840, Medtr5g079870, Medtr5g079980, Medtr5g080000, Medtr5g080010, Medtr5g080030, Medtr5g080220, Medtr5g080260, Medtr5g080330, Medtr5g080350, Medtr5g080360, Medtr5g080400, Medtr5g080545, Medtr5g080640, Medtr5g080680, Medtr5g080700, Medtr5g080710, Medtr5g080770, Medtr5g080780, Medtr5g080800, Medtr5g080870, Medtr5g080880,
Medtr5g080960, Medtr5g081030, Medtr5g081040, Medtr5g081070, Medtr5g081200, Medtr5g081320, Medtr5g081360, Medtr5g081460, Medtr5g081480, Medtr5g081555, Medtr5g081720, Medtr5g081750, Medtr5g081860, Medtr5g081870, Medtr5g081960, Medtr5g081990, Medtr5g082010, Medtr5g082110, Medtr5g082150, Medtr5g082320, Medtr5g082460, Medtr5g082490, Medtr5g082500, Medtr5g082560, Medtr5g082610,
Medtr5g082750, Medtr5g082760, Medtr5g082770, Medtr5g082780, Medtr5g082900, Medtr5g082950, Medtr5g083050, Medtr5g083130, Medtr5g083250, Medtr5g083255, Medtr5g083260, Medtr5g083290, Medtr5g083320, Medtr5g083360, Medtr5g083490, Medtr5g083580, Medtr5g083650, Medtr5g083660, Medtr5g083670, Medtr5g083690, Medtr5g083720, Medtr5g083740, Medtr5g083750, Medtr5g083810, Medtr5g083980
